Organism: Rathayibacter caricis DSM 15933. Proteins placed by automatic annotation (unreviewed entries).

Other members. Genes: C1I63_11775 (A0A2T4UYY5)

Pathway: glycosylphosphatidylinositol-anchor biosynthesis (glycolipid biosynthesis) in Rathayibacter caricis DSM 15933.
